Exchange and demand reactions in Lactobacillus helsingborgensis
Subsystem of Lactobacillus helsingborgensis strain Bma5 (Tjmoutinho/Lactobacillus), a genome-scale metabolic model of Lactobacillus helsingborgensis. It holds 97 reactions.

Boundary reactions, extracellular, both ways: L-methionine R-oxide; Pb; Glycine; H+; L-alanylglycine; ala-L-Thr-L; ala-L-glu-L; Salicin; Cd2+; GLUM; D-Fructose; Glycerol-3-phosphate; H2O; Cu2+; D-Mannitol; Cys-Gly; Maltose; Glycerol; Gly-Met; Phosphate; L-Methionine; Choline sulfate; Zn2+; Choline; ala-L-asp-L; Sucrose; Dulcose; Gly-Phe; D-Serine; L-Serine; D-Methionine; N-Acetyl-D-glucosamine; Butyro-betaine; Gly-Cys; Ursin; XAN; Gly-Gln; Allantoin; Riboflavin; Sorbitol; D-Alanine; Cytosine; Mg; L-Malate; Na+; D-Mannose; Thiamin; Thyminose; BET; Gly-Tyr; fe3; Co2+; ARSENOBETAINE; L-Methionine S-oxide; 2-Oxoglutarate; Hg2+; Ala-Leu; gly-asp-L; D-Glucose; TRHL; D-Ribose; HYXN; crotonobetaine; gly-pro-L; Gly-Leu; O2; gly-glu-L; Ala-Gln; Uracil; met-L-ala-L; gly-asn-L; K+; Ala-His; CELB; CO2; L-Valine; Cl-; L-Arginine; dGTP; ocdca; Spermidine; Heme; Menaquinone 7; Nicotinamide ribonucleotide; CoA; Dephospho-CoA; Folate; Putrescine; L-Lysine; L-Isoleucine; Thymidine; meso-2,6-Diaminopimelate; Sulfate; Ca2+; L-Tryptophan; Mn2+.

Boundary reactions, cytosol, both ways: Biomass.